# Morchella sp. Mes-17 v1.0 (MorvulMes17_1)

Carbohydrate-active enzymes of this genome, by CAZy family (JGI protein ids).
Taxonomy ID: 1935343
Lineage: cellular organisms; Eukaryota; Opisthokonta; Fungi; Dikarya; Ascomycota; saccharomyceta; Pezizomycotina; Pezizomycetes; Pezizales; Morchellaceae; Morchella; unclassified Morchella
PMID: 40769152
Glycoside Hydrolases (GH) in 174 proteins; GlycosylTransferases (GT) in 70 proteins; Polysaccharide Lyases (PL) in 21 proteins; Carbohydrate Esterases (CE) in 19 proteins; Auxiliary Activitys (AA) in 57 proteins; Carbohydrate-Binding Modules (CBM) in 50 proteins

GH1
  679394
  603240
  281737
GH2
  679973
  632645
  712531
  679972
GH3
  713840
  672154
  650480
  692416
  663449
  582085
  276482
  650489
  635139
  563214
  724697
GH3+CBM1
  573920
GH5
  631653
  166227
  641475
  597841
  597933
  605986
  576919
  728038
  137898
  642363
  682282
  566160
  589683
GH6
  595059
  382918
GH7
  703516
  449407
GH10
  213950
GH12
  594109
GH13
  648864
  418528
  678086
  662235
GH13+GH133
  648538
GH15
  389014
  582201
GH16
  660631
  632217
  726900
  135967
  726280
  690698
  654614
  680906
  621003
GH17
  627183
  676634
  573250
  596016
  655406
  621139
GH18
  661037
  224484
  661402
GH20
  680924
  627443
GH27
  651159
  584237
  682880
  655140
GH27+CBMnc
  92223
GH28
  721971
  441764
  600088
  608565
  655123
GH31
  584875
  590411
  716956
  627711
  688911
  650187
  563769
GH32
  318378
GH35
  644602
  677277
  612018
  650781
  585591
GH36
  564903
  670347
GH37
  581525
GH38
  642074
GH43
  563320
  650493
  715263
  383789
  544504
  566774
  591354
  604539
GH43+CBM35
  720781
  594207
GH43+CBM91
  276648
  641329
GH45
  62020
GH47
  630168
  682447
  682352
  660992
  420951
GH51
  728862
  622891
  576960
  672978
  673489
GH53
  636170
GH55
  362718
  714001
GH63
  641126
GH65+CBMnc
  683517
GH71
  661596
GH72
  571930
  664021
GH72+CBM43
  425235
GH74
  732372
GH75
  727925
  593074
GH76
  646149
  654238
  620023
  669651
GH78
  662669
  563448
GH79
  729054
  581144
GH81
  576991
GH85
  564706
GH88
  713246
GH92
  702576
GH93
  628491
GH95
  583136
  678622
GH105
  489894
  678781
GH106
  728029
GH115
  728332
  698200
GH125
  574030
GH128
  404222
GH131+CBM1
  593956
GH132
  231690
  655500
GH134
  694078
GH152
  723833
GH154
  605282
GHnc
  578974
  572461
  7383
  702149
  576778
GT1
  680550
  544610
  596197
  303112
  659502
GT2
  158203
  142762
  649625
  404601
  667300
  651631
  413525
  590370
  404686
  158605
GT3
  655725
GT4
  654622
  661217
  348805
  722017
GT8
  563195
  574940
  715082
  634772
GT15
  174078
  567107
  39957
  666042
  575576
GT20
  650602
  678574
  677872
GT21
  488068
GT22
  655746
  642527
  646712
  648067
GT24
  653674
GT32
  644047
  715511
GT33
  631623
GT34
  665427
  320665
  633309
GT35
  690896
GT39
  634053
  583985
  571960
GT41
  638934
GT48
  676638
GT50
  606784
GT57
  634036
  641965
GT58
  665880
GT59
  574490
GT62
  62098
  574099
  658364
GT66
  637505
GT69
  663433
  665487
GT76
  656945
GT90
  700218
  680066
  733285
GTnc
  664670
  712591
  649999
  649863
  636827
PL1
  728914
  689574
  138964
  654787
  167581
  565055
  614282
  729816
  579672
PL3
  562458
  213441
  724022
  716364
PL4
  647289
  362747
  577170
  379404
  680400
  726798
PL42
  653651
CE1+CBM1
  649842
CE3
  597585
CE4
  683502
CE5
  642755
  581639
  698181
  716201
CE8
  610394
  603104
CE12
  704587
  652999
  720976
CE16
  643330
  635101
AA1
  652247
  567672
  712546
  366524
AA2
  193828
AA3
  665152
  649157
  17088
  466872
  733337
  408582
  678503
  359695
AA6
  225480
AA7
  673627
AA8+AA3+CBM1
  695400
  460362
AA9
  578390
  392081
  40817
  673248
  569585
  654604
  723200
  662190
  455865
  568224
  704464
  688799
  631958
  7266
  609873
  434351
  704415
  594621
  690290
AA9+CBM1
  611418
  667879
  715996
  712446
AA11
  643679
  661615
  725589
  562608
  563683
  704238
  714501
  596685
  622657
AA12
  716979
AA14
  190753
  655144
AA16
  631955
AAnc
  733408
CBM1
  54901
  654872
CBM1+CE16
  683578
CBM1+GH10
  633521
  679327
CBM1+GH27
  294370
CBM1+GH5
  645243
  652334
  587277
CBM1+GH6
  682417
CBM1+PL1
  729046
CBM13
  675650
  614027
  723108
CBM18+CBM18+CBM18
  643198
CBM18+CBM18+CBM18+AA5
  681028
CBM18+CBM18+CBM18+CE4
  642392
CBM18+CBM18+CE4
  639292
CBM18+CE4
  628802
  657945
CBM18+GH16
  727004
CBM18+GH18
  568017
CBM21
  577498
  725523
CBM21+GH13
  578643
CBM35+GH26
  687085
CBM35+GH26+CBM1
  684545
CBM48
  551743
  702485
  432792
CBM48+GH13
  444094
CBM50
  549127
CBM52+CBM52
  587367